Organism: Brachypodium distachyon
Source: MapMan bin assignment (PLAZA 5.0)

Genes assigned to this bin (3):
- Bradi1g78511
- LOC100821357 (DNA-directed RNA polymerases II, IV and V subunit 9B)
- LOC100840396 (DNA-directed RNA polymerases II, IV and V subunit 9A)

MapMan bin: RNA biosynthesis > DNA-dependent RNA polymerase (Pol) complexes > Pol I-V shared regulatory components > subunit 9
Identifier: 15.1.6.7
Parent bin: RNA biosynthesis > DNA-dependent RNA polymerase (Pol) complexes > Pol I-V shared regulatory components
